Organism: Vanilla planifolia
Source: MapMan bin assignment (PLAZA 5.0)

Genes assigned to this bin (2):
- HPP92_000638
- HPP92_000681

MapMan bin: Protein homeostasis > proteolysis > metallopeptidase activities > carboxypeptidase activities > M14-class carboxypeptidase (SOL)
Identifier: 19.4.5.7.2
Parent bin: Protein homeostasis > proteolysis > metallopeptidase activities > carboxypeptidase activities
